Exopolysaccharide biosynthesis - Echinicola strongylocentroti
KEGG pathway est00543
Organism: Echinicola strongylocentroti (Prokaryotes > Bacteria > Bacteroidota > Echinicola)
Genes are placed on KEGG's reference pathway by orthology. The organism may not use every step.
Class: Metabolism > Glycan biosynthesis and metabolism

Extracellular polysaccharides or exopolysaccharides (EPS) are diverse macromolecules synthesized by microorganisms and secreted into the surrounding environment. Major parts of biofilms for bacterial communities are formed by exopolysaccharides, such as colonic acid, alginate, Psl polysaccharide, poly-N-acetyl-glucosamine and vibrio polysaccharide. Other examples of EPSs include amylovoran and stewartan in plant-pathogenic bacteria, as well as industrially used xanthan.

Genes:
  DN752_21905: putative colanic acid biosynthesis acetyltransferase [K03818; EC 2.3.1.-]
  DN752_06870: undecaprenyl/decaprenyl-phosphate alpha-N-acetylglucosaminyl 1-phosphate transferase [K02851; EC 2.7.8.33, 2.7.8.35]
  DN752_17645: undecaprenyl/decaprenyl-phosphate alpha-N-acetylglucosaminyl 1-phosphate transferase [K02851; EC 2.7.8.33, 2.7.8.35]
  DN752_21945: undecaprenyl/decaprenyl-phosphate alpha-N-acetylglucosaminyl 1-phosphate transferase [K02851; EC 2.7.8.33, 2.7.8.35]
  DN752_02275: MBOAT family protein [K19294]
  DN752_12135: MBOAT family protein [K19294]
  DN752_21640: MBOAT family protein [K19294]
  DN752_24025: glycosyltransferase family 2 protein [K11936; EC 2.4.1.-]
  DN752_07650: serine acetyltransferase [K00640; EC 2.3.1.30]
  DN752_21525: serine acetyltransferase [K00640; EC 2.3.1.30]
  DN752_05615: glycosyltransferase
  DN752_06985: hypothetical protein
